Organism: Altererythrobacter ishigakiensis. Proteins placed by automatic annotation (unreviewed entries).

Sub-pathway: L-alanine and anthranilate from L-kynurenine
Step 1 of 1: kynureninase (EC 3.7.1.3). Genes: kynU (JN10_0065, A0A562US53)
  L-kynurenine + H2O = anthranilate + L-alanine + H(+) [RHEA:16813]
  3-hydroxy-L-kynurenine + H2O = 3-hydroxyanthranilate + L-alanine + H(+) [RHEA:25143]

Pathway: L-kynurenine degradation (amino-acid degradation) in Altererythrobacter ishigakiensis.
